N-Glycan biosynthesis - Volvox carteri f. nagariensis
KEGG pathway vcn00510
Organism: Volvox carteri f. nagariensis (Eukaryotes > Plants > Green algae > Chlorophyceae)
Genes are placed on KEGG's reference pathway by orthology. The organism may not use every step.
Class: Metabolism > Glycan biosynthesis and metabolism

N-glycans or asparagine-linked glycans are major constituents of glycoproteins in eukaryotes. N-glycans are covalently attached to asparagine with the consensus sequence of Asn-X-Ser/Thr by an N-glycosidic bond, GlcNAc b1- Asn. Biosynthesis of N-glycans begins on the cytoplasmic face of the ER membrane with the transferase reaction of UDP-GlcNAc and the lipid-like precursor P-Dol (dolichol phosphate) to generate GlcNAc a1- PP-Dol. After sequential addition of monosaccharides by ALG glycosyltransferases, the N-glycan precursor is attached by the OST (oligosaccharyltransferase) complex to the polypeptide chain that is being synthesized and translocated through the ER membrane. The protein-bound N-glycan precursor is subsequently trimmed, extended, and modified in the ER and Golgi by a complex series of reactions catalyzed by membrane-bound glycosidases and glycosyltransferases. N-glycans thus synthesized are classified into three types: high-mannose type, complex type, and hybrid type. Defects in N-glycan biosynthesis lead to a variety of human diseases known as congenital disorders of glycosylation.

N-glycan precursor biosynthesis (module M00055, partly present)
Step 1: Dolichyl phosphate => N-Acetyl-D-glucosaminyldiphosphodolichol. UDP-N-acetyl-alpha-D-glucosamine + Dolichyl phosphate <=> UMP + N-Acetyl-D-glucosaminyldiphosphodolichol (R05969, EC 2.7.8.15). Catalysed by UDP-N-acetylglucosamine--dolichyl-phosphate N-acetylglucosaminephosphotransferase: VOLCADRAFT_91192.
Step 2: N-Acetyl-D-glucosaminyldiphosphodolichol => N,N'-Chitobiosyldiphosphodolichol. UDP-N-acetyl-D-glucosamine + N-Acetyl-D-glucosaminyldiphosphodolichol <=> UDP + N,N'-Chitobiosyldiphosphodolichol (R05970, EC 2.4.1.141). Catalysed by beta-1,4-N-acetylglucosaminyltransferase: VOLCADRAFT_80368; beta-1,4-N-acetylglucosaminyltransferase: VOLCADRAFT_98502.
Step 3: N,N'-Chitobiosyldiphosphodolichol => (GlcNAc)2 (Man)1 (PP-Dol)1. GDP-D-mannose + N,N'-Chitobiosyldiphosphodolichol <=> GDP + G00003 (R05972, EC 2.4.1.142). Catalysed by beta-1,4-mannosyltransferase: VOLCADRAFT_57730.
Step 4: (GlcNAc)2 (Man)1 (PP-Dol)1 => (GlcNAc)2 (Man)2 (PP-Dol)1. GDP-D-mannose + G00003 <=> GDP + G00004 (R05973, EC 2.4.1.132). Catalysed by alpha-1,3/alpha-1,6-mannosyltransferase: VOLCADRAFT_67522.
Step 5: (GlcNAc)2 (Man)2 (PP-Dol)1 => (GlcNAc)2 (Man)3 (PP-Dol)1. GDP-D-mannose + G00004 <=> GDP + G00005 (R06238, EC 2.4.1.257). Catalysed by alpha-1,3/alpha-1,6-mannosyltransferase: VOLCADRAFT_67522.
Step 6: (GlcNAc)2 (Man)3 (PP-Dol)1 => (GlcNAc)2 (Man)4 (PP-Dol)1. G00005 + GDP-D-mannose <=> G10526 + GDP (R06127, EC 2.4.1.131). Catalysed by alpha-1,2-mannosyltransferase: VOLCADRAFT_103930.
Step 7: (GlcNAc)2 (Man)4 (PP-Dol)1 => (GlcNAc)2 (Man)5 (PP-Dol)1. G10526 + GDP-D-mannose <=> G00006 + GDP (R06128, EC 2.4.1.131). Catalysed by alpha-1,2-mannosyltransferase: VOLCADRAFT_103930.
Step 8: (GlcNAc)2 (Man)5 (PP-Dol)1 => (GlcNAc)2 (Man)6 (PP-Dol)1. Reaction R06258. No gene is listed for this step.
Step 9: (GlcNAc)2 (Man)6 (PP-Dol)1 => (GlcNAc)2 (Man)7 (PP-Dol)1. Reaction R06259. No gene is listed for this step.
Step 10: (GlcNAc)2 (Man)7 (PP-Dol)1 => (GlcNAc)2 (Man)8 (PP-Dol)1. Reaction R06260. No gene is listed for this step.
Step 11: (GlcNAc)2 (Man)8 (PP-Dol)1 => (GlcNAc)2 (Man)9 (PP-Dol)1. Reaction R06261. No gene is listed for this step.
Step 12: From the substrate of step 1: Dolichyl phosphate => Dolichyl beta-D-glucosyl phosphate. UDP-glucose + Dolichyl phosphate <=> UDP + Dolichyl beta-D-glucosyl phosphate (R01005, EC 2.4.1.117). Catalysed by dolichyl-phosphate beta-glucosyltransferase: VOLCADRAFT_92792.
Step 13: Dolichyl beta-D-glucosyl phosphate + (GlcNAc)2 (Man)9 (PP-Dol)1 => (Glc)1 (GlcNAc)2 (Man)9 (PP-Dol)1. Dolichyl D-glucosyl phosphate + G00007 <=> Dolichyl phosphate + G10598 (R06262, EC 2.4.1.267). Catalysed by alpha-1,3-glucosyltransferase: VOLCADRAFT_62003.
Step 14: (Glc)1 (GlcNAc)2 (Man)9 (PP-Dol)1 => (Glc)2 (GlcNAc)2 (Man)9 (PP-Dol)1. Dolichyl D-glucosyl phosphate + G10598 <=> Dolichyl phosphate + G10599 (R06263, EC 2.4.1.265). Catalysed by alpha-1,3-glucosyltransferase: VOLCADRAFT_67408.
Step 15: (Glc)2 (GlcNAc)2 (Man)9 (PP-Dol)1 => (Glc)3 (GlcNAc)2 (Man)9 (PP-Dol)1. Reaction R06264. No gene is listed for this step.

N-glycan precursor trimming (module M00073, partly present)
Step 1: (Glc)3 (GlcNAc)2 (Man)9 (Asn)1 => (Glc)2 (GlcNAc)2 (Man)9 (Asn)1. H2O + G00009 <=> beta-D-Glucose + G00171 (R05979, EC 3.2.1.106). Catalysed by mannosyl-oligosaccharide glucosidase: VOLCADRAFT_58521.
Step 2: (Glc)2 (GlcNAc)2 (Man)9 (Asn)1 => (Glc)1 (GlcNAc)2 (Man)9 (Asn)1. H2O + G00171 <=> D-Glucose + G00010 (R05980, EC 3.2.1.207). Catalysed by mannosyl-oligosaccharide alpha-1,3-glucosidase: VOLCADRAFT_60238.
Step 3: (Glc)1 (GlcNAc)2 (Man)9 (Asn)1 => (GlcNAc)2 (Man)9 (Asn)1. H2O + G00010 <=> D-Glucose + G00011 (R05981, EC 3.2.1.207). Catalysed by mannosyl-oligosaccharide alpha-1,3-glucosidase: VOLCADRAFT_60238.
Step 4: (GlcNAc)2 (Man)9 (Asn)1 => (GlcNAc)2 (Man)8 (Asn)1. H2O + G00011 <=> D-Mannose + G10694 (R06722, EC 3.2.1.209). Catalysed by endoplasmic reticulum Man9GlcNAc2 1,2-alpha-mannosidase: amd1 (VOLCADRAFT_119746).
Step 5: (GlcNAc)2 (Man)8 (Asn)1 => (GlcNAc)2 (Man)5 (Asn)1. Reaction R12479. No gene is listed for this step.

Further reactions
* (Glc)3 (GlcNAc)2 (Man)9 (PP-Dol)1 + Protein asparagine => Dolichyl diphosphate + (Glc)3 (GlcNAc)2 (Man)9 (Asn)1. Protein asparagine + G00008 <=> Dolichyl diphosphate + G00009 (R05976, EC 2.4.99.18). Catalysed by dolichyl-diphosphooligosaccharide---protein glycosyltransferase: VOLCADRAFT_66117, VOLCADRAFT_83836; dolichyl-diphosphooligosaccharide---protein glycosyltransferase subunit 1 (ribophorin I): VOLCADRAFT_103748; dolichyl-diphosphooligosaccharide---protein glycosyltransferase subunit 2 (ribophorin II): VOLCADRAFT_103997; dolichyl-diphosphooligosaccharide---protein glycosyltransferase subunit DAD1/OST2: dad1 (VOLCADRAFT_85655); dolichyl-diphosphooligosaccharide---protein glycosyltransferase subunit DDOST/WBP1: VOLCADRAFT_72245; dolichyl-diphosphooligosaccharide---protein glycosyltransferase subunit MAGT1/TUSC3: VOLCADRAFT_105485; oligosaccharyltransferase complex subunit OSTC: VOLCADRAFT_105932; transmembrane protein 258: VOLCADRAFT_76469.
* GDP-mannose + Dolichyl phosphate => Dolichyl phosphate D-mannose. GDP-mannose + Dolichyl phosphate <=> GDP + Dolichyl phosphate D-mannose (R01009, EC 2.4.1.83). Catalysed by dolichol-phosphate mannosyltransferase: VOLCADRAFT_80923.
* Polyprenol => Dolichol. Dolichol + NADP+ <=> Polyprenol + NADPH + H+ (R12299, EC 1.3.1.94). Catalysed by 3-oxo-5-alpha-steroid 4-dehydrogenase 3 / polyprenol reductase: VOLCADRAFT_103030.
* ditrans,polycis-Polyprenal => Dolichal. Dolichal + NADP+ <=> ditrans,polycis-Polyprenal + NADPH + H+ (R13444, EC 1.3.1.94). Catalysed by 3-oxo-5-alpha-steroid 4-dehydrogenase 3 / polyprenol reductase: VOLCADRAFT_103030.

Modules complete in this genome
* N-glycosylation by oligosaccharyltransferase (M00072)
